Organism: Musa acuminata
Source: BananaCyc enzyme list, placed on PMN pathways by enzyme name (computationally predicted pathway/genome database)

Reactions in order:
1. oleoyl-CoA + H2O => H+ + oleate + coenzyme A (EC 3.1.2.2)
   no enzyme is linked to this step in the database
2. oleate + dioxygen + a reduced [NADPH-hemoprotein reductase] => 18-hydroxyoleate + an oxidized [NADPH-hemoprotein reductase] + H2O (EC 1.14.14.80)
   enzyme: oleate 18-hydroxylase, encoded by MA08_G18570
3. 18-hydroxyoleate + NADP+ => 18-oxo-oleate + NADPH + H+ (EC 1.1.1)
   enzyme: 18-hydroxyoleate dehydrogenase, encoded by MA03_G33500, MA02_G10330, MA08_G00070, MA04_G15750, MA04_G33770, MA05_G03130, MA05_G03150
4. 18-oxo-oleate + NADP+ + H2O => α,ω-9Z-octadecenedioate + NADPH + 2 H+ (EC 1.2.1)
   no enzyme is linked to this step in the database
5. a hydroperoxy-fatty-acyl-[lipid] + oleate => 9,10-epoxystearate + a hydroxy-fatty-acyl-[lipid] (EC 1.11.2.3)
   no enzyme is linked to this step in the database
   follows step 1
6. 9,10-epoxystearate + dioxygen + a reduced [NADPH-hemoprotein reductase] => 9,10-epoxy-18-hydroxystearate + H2O + an oxidized [NADPH-hemoprotein reductase] (EC 1.14.14.80)
   no enzyme is linked to this step in the database
7. a hydroperoxy-fatty-acyl-[lipid] + 18-hydroxyoleate => 9,10-epoxy-18-hydroxystearate + a hydroxy-fatty-acyl-[lipid] (EC 1.11.2.3)
   no enzyme is linked to this step in the database
   follows step 2
8. 9,10-epoxy-18-hydroxystearate + H2O => 9,10,18-trihydroxystearate (EC 3.3.2)
   no enzyme is linked to this step in the database
   follows step 6
9. 9,10-epoxystearate + H2O => (9R,10S)-dihydroxystearate (EC 3.3.2)
   no enzyme is linked to this step in the database
   follows step 5
10. (9R,10S)-dihydroxystearate + dioxygen + a reduced [NADPH-hemoprotein reductase] => 9,10,18-trihydroxystearate + H2O + an oxidized [NADPH-hemoprotein reductase] (EC 1.14.14.80)
   no enzyme is linked to this step in the database
11. palmitoyl-CoA + H2O => H+ + palmitate + coenzyme A (EC 3.1.2.2)
   enzyme: palmitoyl-CoA thioesterase, encoded by MA10_G04000, MA10_G04010, MA06_G19780, MA08_G11220, MA09_G20230
12. palmitate + dioxygen + a reduced [NADPH-hemoprotein reductase] => 16-hydroxypalmitate + an oxidized [NADPH-hemoprotein reductase] + H2O (EC 1.14.14.80)
   no enzyme is linked to this step in the database
13. 16-hydroxypalmitate + NADP+ => H+ + 16-oxo-palmitate + NADPH (EC 1.1.1)
   enzyme: 16-hydroxypalmitate dehydrogenase, encoded by MA03_G33500, MA02_G10330, MA08_G00070, MA04_G15750, MA04_G33770, MA05_G03130, MA05_G03150
14. 16-oxo-palmitate + NADP+ + H2O => 2 H+ + hexadecanedioate + NADPH (EC 1.2.1)
   no enzyme is linked to this step in the database
15. 16-hydroxypalmitate + coenzyme A + ATP => 16-hydroxypalmitoyl-CoA + diphosphate + AMP (EC 6.2.1.3)
   no enzyme is linked to this step in the database
   follows step 12
16. 16-hydroxypalmitoyl-CoA + NADPH + dioxygen + H+ => 10,16-dihydroxypalmitoyl-CoA + NADP+ + H2O (EC 1.14.13)
   no enzyme is linked to this step in the database

Genes (13): MA08_G18570, MA03_G33500, MA02_G10330, MA08_G00070, MA04_G15750, MA04_G33770, MA05_G03130, MA05_G03150, MA10_G04000, MA10_G04010, MA06_G19780, MA08_G11220, MA09_G20230

This is the pathway cutin biosynthesis

Identifier: PWY-321
Synonyms: cutin monomer biosynthesis
Pathway class: Epidermal Structures; Fatty Acid and Lipid Biosynthesis
Evidence in the reference record: experimental
References: PMID 18440267, 11493698, 17868380, 16404574

Summary (from the reference record of this pathway):
Above-ground epidermal surfaces of vascular plants are covered by a lipophilic layer known as the cuticle. The cuticle functions as a barrier to control the movement of gas, water and solute, as well as plant pathogens. Plant cuticles are composed of cutin and cuticular wax. Cutin is a polymer comprised of cutin monomers that are attached to each other by an ester linkage. Cutin monomers include C16 and C18 fatty acids and their derivatives, and glycerol. Among the fatty acid derivatives, ω-hydroxy-, polyhydroxy-, and epoxy-fatty acids are typical cutin monomers. α,ω-dicarboxylic acids are signatures of suberin (see suberin monomers biosynthesis), and are generally found in trace level in cutin. However, they count for more than 50% of cutin monomers in Arabidopsis. Among the enzymes characterized for the pathway, the Arabidopsis CYP86A8 and CYP94C1 both catalyze ω:-hydroxylation of fatty acids. However they displayed distinct substrate specificities. While, CYP86A8 was capable hydroxylate palmitate and stearate, but not expoxy fatty acids[PMID 11493698], CYP94C1 more effectively metabolized the latter[PMID 17868380]. A CYP P450 activity detected in soybean also had preference towards fatty acid epoxides.
